Organism: Chlamydomonas reinhardtii
Source: MapMan bin assignment (PLAZA 5.0)

Genes assigned to this bin (1):
- CHLRE_12g496450v5 (uncharacterized protein)

MapMan bin: RNA processing > RNA surveillance > exosome complex > EXO9 core complex > component RRP4
Identifier: 16.4.1.1.7
Parent bin: RNA processing > RNA surveillance > exosome complex > EXO9 core complex
